MapMan bin: Photosynthesis > photophosphorylation > photosystem II > photosynthetic acclimation > non-photochemical quenching (NPQ) > qE/qZ-type quenching > xanthophyll cycle > zeaxanthin epoxidase (ZEP)
Species: Medicago truncatula
Database: MapMan bin assignment (PLAZA 5.0)
Identifier: 1.1.1.5.3.1.2.2
Parent bin: Photosynthesis > photophosphorylation > photosystem II > photosynthetic acclimation > non-photochemical quenching (NPQ) > qE/qZ-type quenching > xanthophyll cycle

Genes assigned to this bin (2):
- Medtr4g022850
- Medtr5g017350
